Pentose phosphate pathway in Acinetobacter pittii PHEA-2

Class: Carbohydrate degradation. Proteins placed by automatic annotation (unreviewed entries).

Sub-pathway: D-ribose 5-phosphate from D-ribulose 5-phosphate (non-oxidative stage)
Step 1 of 1: ribose-5-phosphate isomerase (EC 5.3.1.6). Genes: rpiA (BDGL_001396, F0KFR7)
  aldehydo-D-ribose 5-phosphate = D-ribulose 5-phosphate [RHEA:14657]

Sub-pathway: D-glyceraldehyde 3-phosphate and beta-D-fructose 6-phosphate from D-ribose 5-phosphate and D-xylulose 5-phosphate (non-oxidative stage)
Step 2 of 3: transaldolase (EC 2.2.1.2). Genes: tal (BDGL_001538, F0KH21)
  D-sedoheptulose 7-phosphate + D-glyceraldehyde 3-phosphate = D-erythrose 4-phosphate + beta-D-fructose 6-phosphate [RHEA:17053]
